UDP-alpha-D-glucuronate biosynthesis in Sakesphorus luctuosus

Class: Nucleotide-sugar biosynthesis. Proteins placed by automatic annotation (unreviewed entries).

Sub-pathway: UDP-alpha-D-glucuronate from UDP-alpha-D-glucose
Step 1 of 1: UDP-glucose 6-dehydrogenase (EC 1.1.1.22). Genes: Ugdh (SAKLUC_R06643, A0A7K8YCP8)
  UDP-alpha-D-glucose + 2 NAD(+) + H2O = UDP-alpha-D-glucuronate + 2 NADH + 3 H(+) [RHEA:23596]
